Organism: Peteryoungia ipomoeae. Proteins placed by automatic annotation (unreviewed entries).

Sub-pathway: lipid IV(A) from (3R)-3-hydroxytetradecanoyl-[acyl-carrier-protein] and UDP-N-acetyl-alpha-D-glucosamine
Step 1 of 6: acyl-[acyl-carrier-protein]--UDP-N-acetylglucosamine O-acyltransferase (EC 2.3.1.129). Genes: lpxA (FAA97_03485, A0A4V4HN97)
  a (3R)-hydroxyacyl-[ACP] + UDP-N-acetyl-alpha-D-glucosamine = a UDP-3-O-[(3R)-3-hydroxyacyl]-N-acetyl-alpha-D-glucosamine + holo-[ACP] [RHEA:67812]
Step 2 of 6: UDP-3-O-acyl-N-acetylglucosamine deacetylase (EC 3.5.1.108). Genes: lpxC (FAA97_01110, A0A4S8P654)
  a UDP-3-O-[(3R)-3-hydroxyacyl]-N-acetyl-alpha-D-glucosamine + H2O = a UDP-3-O-[(3R)-3-hydroxyacyl]-alpha-D-glucosamine + acetate [RHEA:67816]
Step 6 of 6: tetraacyldisaccharide 4'-kinase (EC 2.7.1.130). Genes: lpxK (FAA97_11695, A0A4S8NZQ7)
  a lipid A disaccharide + ATP = a lipid IVA + ADP + H(+) [RHEA:67840]

Pathway: lipid IV(A) biosynthesis (glycolipid biosynthesis) in Peteryoungia ipomoeae.
